Pyrimidine metabolism in Lactobacillus ghanensis DSM 18630
Subsystem of EMBL GEMs Lactobacillus ghanensis DSM 18630, a genome-scale metabolic model of Lactobacillus ghanensis DSM 18630. It holds 3 reactions and 2 genes.
The model file names no subsystems; reactions are grouped by the subsystem or pathway that their identifiers have in BiGG, VMH, KEGG or MetaCyc, so a group may be only a fragment of its pathway.

1. DCMP deaminase (DCMPDA), EC 3.5.4.12
   DCMP + H+ + H2O <-> DUMP + Ammonium  (cytosol)
   Genes: FC89_RS02330

2. ITP:cytidine 5'-phosphotransferase (ITCY), EC 2.7.1.48
   Cytidine + ITP -> CMP + H+ + IDP  (cytosol)
   Genes: udk

3. Uridine kinase (ITP:Uridine) (URIK3), EC 2.7.1.48
   ITP + Uridine -> H+ + IDP + UMP  (cytosol)
   Genes: udk

Genes: FC89_RS02330, udk